Xylene degradation - Thermomonas carbonis
KEGG pathway tcn00622
Organism: Thermomonas carbonis (Prokaryotes > Bacteria > other Gammaproteobacteria > Thermomonas)
Derived from the reference map by orthology, which does not show that the pathway is active here.
Class: Metabolism > Xenobiotics biodegradation and metabolism

Reactions:
2-Hydroxy-2,4-pentadienoate => 4-Hydroxy-2-oxopentanoate. 2-Hydroxy-2,4-pentadienoate + H2O <=> 4-Hydroxy-2-oxopentanoate (R02601, EC 4.2.1.80). Catalysed by 2-keto-4-pentenoate hydratase: H9L16_06085.
2-Hydroxy-5-methyl-cis,cis-muconic semialdehyde => 2-Hydroxy-5-methyl-cis,cis-muconate. 2-Hydroxy-5-methyl-cis,cis-muconic semialdehyde + NAD+ + H2O <=> 2-Hydroxy-5-methyl-cis,cis-muconate + NADH + H+ (R05353, EC 1.2.1.85). Catalysed by aminomuconate-semialdehyde/2-hydroxymuconate-6-semialdehyde dehydrogenase: H9L16_12765.
